# FLOT1
Organism: Homo sapiens
Evidence: text mining, prediction, high-throughput screens or automatic expansion of pathway diagrams; not curated as such by hand
Identifier: O75955
Protein name: Flotillin-1

Text-mined or predicted regulation:
1. Transcription factors without a cited paper, each regulates transcription of FLOT1: CEBPA, CTCF, EGR1, ETS1, HNF4A, ZNF263 [PAZAR, DoRothEA confidence D]; CEBPB, EP300, FOS, FOXA1, JUND, KAT2A, PAX5, SMARCA4, SMARCB1, STAT3, TCF12, TFAP2A, TFAP2C [ENCODE-proximal]; E2F4, SPI1 [ARACNe-GTEx, PAZAR, DoRothEA confidence D]; ESR1, GATA2 [ENCODE-proximal, PAZAR, DoRothEA confidence D]; STAT1 [HOCOMOCO, PAZAR, DoRothEA confidence C]